MapMan bin: Cell wall organisation > lignin > monolignol conjugation and polymerization
Species: Elaeis guineensis
Database: MapMan bin assignment (PLAZA 5.0)
Identifier: 21.6.2
Parent bin: Cell wall organisation > lignin
Child terms with annotated genes: Cell wall organisation > lignin > monolignol conjugation and polymerization > lignin laccase (10)

Cell wall organisation > lignin > monolignol conjugation and polymerization > lignin laccase (10):
- p5.00_sc00003_p0010
- p5.00_sc00003_p0011
- p5.00_sc00003_p0015
- p5.00_sc00069_p0037
- p5.00_sc00069_p0039
- p5.00_sc00084_p0047
- p5.00_sc00099_p0029
- p5.00_sc00167_p0032
- p5.00_sc00336_p0009
- p5.00_sc00472_p0003
